UMP biosynthesis via de novo pathway in Billgrantia tianxiuensis

Class: Pyrimidine metabolism. Proteins placed by automatic annotation (unreviewed entries).

Sub-pathway: (S)-dihydroorotate from bicarbonate
Step 1 of 3: carbamoyl-phosphate synthase (glutamine-hydrolyzing) (EC 6.3.5.5); glutaminase (EC 3.5.1.2). Genes: carA (EKK97_22115, A0A6I6SLV5)
  hydrogencarbonate + L-glutamine + 2 ATP + H2O = carbamoyl phosphate + L-glutamate + 2 ADP + phosphate + 2 H(+) [RHEA:18633]
  L-glutamine + H2O = L-glutamate + NH4(+) [RHEA:15889]
Step 1 of 3: carbamoyl-phosphate synthase (glutamine-hydrolyzing) (EC 6.3.5.5); carbamoyl-phosphate synthase (ammonia) (EC 6.3.4.16). Genes: carB (EKK97_22110, A0A6I6SUW2)
  hydrogencarbonate + L-glutamine + 2 ATP + H2O = carbamoyl phosphate + L-glutamate + 2 ADP + phosphate + 2 H(+) [RHEA:18633]
  hydrogencarbonate + NH4(+) + 2 ATP = carbamoyl phosphate + 2 ADP + phosphate + 2 H(+) [RHEA:18029]
Step 2 of 3: aspartate carbamoyltransferase (EC 2.1.3.2). Genes: EKK97_00295 (A0A6I6SCM8)
  carbamoyl phosphate + L-aspartate = N-carbamoyl-L-aspartate + phosphate + H(+) [RHEA:20013]

Sub-pathway: orotate from (S)-dihydroorotate (quinone route)
Step 1 of 1: dihydroorotate dehydrogenase (quinone) (EC 1.3.5.2). Genes: pyrD (EKK97_07980, A0A6I6SS67)
  (S)-dihydroorotate + a quinone = orotate + a quinol [RHEA:30187]

Sub-pathway: UMP from orotate
Step 1 of 2: orotate phosphoribosyltransferase (EC 2.4.2.10). Genes: pyrE (EKK97_22920, A0A6I6SX58)
  orotidine 5'-phosphate + diphosphate = orotate + 5-phospho-alpha-D-ribose 1-diphosphate [RHEA:10380]

Not placed at a step:
Other members. Genes: EKK97_04790 (A0A6I6SKD8)
